Organism: Prunella himalayana. Proteins placed by automatic annotation (unreviewed entries).

Sub-pathway: nicotinamide D-ribonucleotide from 5-phospho-alpha-D-ribose 1-diphosphate and nicotinamide
Step 1 of 1: nicotinamide phosphoribosyltransferase (EC 2.4.2.12). Genes: Nampt (PRUHIM_R05066, A0A7K5QS08)
  beta-nicotinamide D-ribonucleotide + diphosphate = 5-phospho-alpha-D-ribose 1-diphosphate + nicotinamide + H(+) [RHEA:16149]

Sub-pathway: nicotinate D-ribonucleotide from nicotinate
Step 1 of 1: nicotinate phosphoribosyltransferase (EC 6.3.4.21). Genes: Naprt (PRUHIM_R13271, A0A7K5QPU6)
  5-phospho-alpha-D-ribose 1-diphosphate + nicotinate + ATP + H2O = nicotinate beta-D-ribonucleotide + ADP + phosphate + diphosphate [RHEA:36163]

Sub-pathway: deamido-NAD(+) from nicotinate D-ribonucleotide
Step 1 of 1: nicotinate-nucleotide adenylyltransferase (EC 2.7.7.18); nicotinamide-nucleotide adenylyltransferase (EC 2.7.7.1). Genes: Nmnat1 (PRUHIM_R03518, A0A7K5QYQ8), Nmnat3 (PRUHIM_R05167, A0A7K5R4P3)
  nicotinate beta-D-ribonucleotide + ATP + H(+) = deamido-NAD(+) + diphosphate [RHEA:22860]
  beta-nicotinamide D-ribonucleotide + ATP + H(+) = diphosphate + NAD(+) [RHEA:21360]

Not placed at a step:
Other members. Genes: Nadsyn1 (PRUHIM_R12599, A0A7K5QT02)

Pathway: NAD(+) biosynthesis (cofactor biosynthesis) in Prunella himalayana.
